# Glyoxylate and dicarboxylate metabolism - Butyricimonas faecalis
KEGG pathway buy00630
Organism: Butyricimonas faecalis (Prokaryotes > Bacteria > Bacteroidota > Butyricimonas)
Projected from a reference pathway through KEGG orthologs, so not all of it need apply to this organism.
Class: Metabolism > Carbohydrate metabolism

[Propanoyl-CoA metabolism, propanoyl-CoA => succinyl-CoA (module M00741, partly present)]
1. Propanoyl-CoA => (S)-Methylmalonyl-CoA. Reaction R01859. No gene is listed for this step.
2. (S)-Methylmalonyl-CoA => (R)-Methylmalonyl-CoA. (R)-Methylmalonyl-CoA <=> (S)-Methylmalonyl-CoA (R02765, EC 5.1.99.1). Catalysed by methylmalonyl-CoA/ethylmalonyl-CoA epimerase: mce (D8S85_00830).
3. (R)-Methylmalonyl-CoA <=> Succinyl-CoA (R00833, EC 5.4.99.2). Catalysed by methylmalonyl-CoA mutase: mutA (D8S85_12690), D8S85_12695.

[Further reactions]
Acetyl-CoA => Acetoacetyl-CoA. 2 Acetyl-CoA <=> CoA + Acetoacetyl-CoA (R00238, EC 2.3.1.9). Catalysed by acetyl-CoA C-acetyltransferase: D8S85_10260.
(2S)-Ethylmalonyl-CoA <=> (2R)-Ethylmalonyl-CoA (R09979, EC 5.1.99.1). Catalysed by methylmalonyl-CoA/ethylmalonyl-CoA epimerase: mce.
2-Phosphoglycolate => Glycolate. 2-Phosphoglycolate + H2O <=> Glycolate + Orthophosphate (R01334, EC 3.1.3.18). Catalysed by phosphoglycolate phosphatase: D8S85_13395, D8S85_19000.
Hydrogen peroxide => Oxygen. 2 Hydrogen peroxide <=> Oxygen + 2 H2O (R00009, EC 1.11.1.6). Catalysed by catalase: D8S85_09525.
Glyoxylate + L-Glutamate => 2-Oxoglutarate + Glycine. Glycine + 2-Oxoglutarate <=> Glyoxylate + L-Glutamate (R00372, EC 2.6.1.-). Catalysed by 2-aminoadipate transaminase: D8S85_13545.
Glyoxylate => Glycine. L-Alanine + Glyoxylate <=> Pyruvate + Glycine (R00369, EC 2.6.1.-). Catalysed by 2-aminoadipate transaminase: D8S85_13545.
Glycine => L-Serine. 5,10-Methylenetetrahydrofolate + Glycine + H2O <=> Tetrahydrofolate + L-Serine (R00945, EC 2.1.2.1). Catalysed by glycine hydroxymethyltransferase: D8S85_02895.
Glycine => Ammonia. Glycine + Tetrahydrofolate + NAD+ <=> 5,10-Methylenetetrahydrofolate + Ammonia + CO2 + NADH + H+ (R01221, EC 1.4.1.27). Catalysed by glycine cleavage system P protein (glycine dehydrogenase): gcvP (D8S85_16970); dihydrolipoyl dehydrogenase: lpdA (D8S85_18150); glycine cleavage system T protein (aminomethyltransferase): gcvT (D8S85_18575); glycine cleavage system H protein: gcvH (D8S85_05715).
(S)-Malate <=> Oxaloacetate. (S)-Malate + NAD+ <=> Oxaloacetate + NADH + H+ (R00342, EC 1.1.1.37). Catalysed by malate dehydrogenase: mdh (D8S85_09015).
L-Glutamate => L-Glutamine. ATP + L-Glutamate + Ammonia <=> ADP + Orthophosphate + L-Glutamine (R00253, EC 6.3.1.2). Catalysed by glutamine synthetase: D8S85_06885, D8S85_18125.
D-Glycerate => 2-Phospho-D-glycerate. D-Glycerate + ATP <=> 2-Phospho-D-glycerate + ADP (R08572, EC 2.7.1.165). Catalysed by glycerate 2-kinase: D8S85_02160.

[Compounds on the reference map, across all species]
Oxygen; CO2; Ammonia; Pyruvate; Acetyl-CoA; L-Glutamate; 2-Oxoglutarate; Hydrogen peroxide; Acetate; Oxaloacetate; Glycine; Succinate; Glyoxylate; Formate; L-Glutamine; L-Serine; Succinyl-CoA; Propanoyl-CoA; Glycerone phosphate; Butanoyl-CoA; (S)-Malate; Citrate; Glycolate; Hydroxypyruvate; 3-Phospho-D-glycerate; Oxalate; D-Glycerate; Glycolaldehyde; Isocitrate; Oxalyl-CoA; Acetoacetyl-CoA; cis-Aconitate; meso-Tartaric acid; 2-Phospho-D-glycerate; (S)-Methylmalonyl-CoA; Formyl-CoA; Crotonoyl-CoA; Pentanoyl-CoA; (R,R)-Tartaric acid; Dihydroxyfumarate; 2-Phosphoglycolate; 4-Hydroxy-2-oxoglutarate; 2-Hydroxy-3-oxopropanoate; D-Ribulose 1,5-bisphosphate; (R)-Methylmalonyl-CoA; Ethylene glycol; Mesaconate; 3-Ethylmalate; 3-Oxalomalate; 3-Propylmalate; Formyl phosphate; 2-Hydroxy-3-oxoadipate; 2-Hydroxy-3-oxosuccinate; trans-2,3-Epoxysuccinate; (R)-3-Hydroxybutanoyl-CoA; L-threo-3-Methylaspartate; L-Malyl-CoA; L-erythro-3-Methylmalyl-CoA; 2-Methylfumaryl-CoA; N-Formylderivatives; (2S)-Ethylmalonyl-CoA; (2S)-Methylsuccinyl-CoA; (2R)-Ethylmalonyl-CoA; D-Ribulose 1-phosphate

[Modules complete in this genome]
Glycine cleavage system (M00621)

[Related pathways]
Glycolysis / Gluconeogenesis; Citrate cycle (TCA cycle); Pentose phosphate pathway; Ascorbate and aldarate metabolism; Fatty acid degradation; Purine metabolism; Alanine, aspartate and glutamate metabolism; Glycine, serine and threonine metabolism; Pyruvate metabolism; Carbon fixation by Calvin cycle; Vitamin B6 metabolism; Nitrogen metabolism
